Adenosylcobalamin biosynthesis in Chitinophaga niastensis

Class: Cofactor biosynthesis. Proteins placed by automatic annotation (unreviewed entries).

Sub-pathway: cob(II)yrinate a,c-diamide from sirohydrochlorin (anaerobic route)
Step 6 of 10: cobalt-precorrin-5B (C(1))-methyltransferase (EC 2.1.1.195). Genes: cbiD (CLV51_104189, A0A2P8HGZ3)
  Co-precorrin-5B + S-adenosyl-L-methionine = Co-precorrin-6A + S-adenosyl-L-homocysteine [RHEA:26285]
Step 10 of 10: cobyrinate a,c-diamide synthase (glutamine-hydrolyzing) (EC 6.3.5.11). Genes: cbiA (CLV51_104171, A0A2P8HGW5)
  cob(II)yrinate + 2 L-glutamine + 2 ATP + 2 H2O = cob(II)yrinate a,c diamide + 2 L-glutamate + 2 ADP + 2 phosphate + 2 H(+) [RHEA:26289]

Sub-pathway: adenosylcobalamin from cob(II)yrinate a,c-diamide
Step 2 of 7: corrinoid adenosyltransferase (EC 2.5.1.17). Genes: CLV51_102317 (A0A2P8HMN2)
  2 cob(II)yrinate a,c diamide + reduced [electron-transfer flavoprotein] + 2 ATP = 2 adenosylcob(III)yrinate a,c-diamide + 2 triphosphate + oxidized [electron-transfer flavoprotein] + 3 H(+) [RHEA:11528]
  2 cob(II)alamin + reduced [electron-transfer flavoprotein] + 2 ATP = 2 adenosylcob(III)alamin + 2 triphosphate + oxidized [electron-transfer flavoprotein] + 3 H(+) [RHEA:28671]
Step 2 of 7: corrinoid adenosyltransferase (EC 2.5.1.17). Genes: CLV51_104194 (A0A2P8HH24)
  2 cob(II)alamin + reduced [electron-transfer flavoprotein] + 2 ATP = 2 adenosylcob(III)alamin + 2 triphosphate + oxidized [electron-transfer flavoprotein] + 3 H(+) [RHEA:28671]
  2 cob(II)yrinate a,c diamide + reduced [electron-transfer flavoprotein] + 2 ATP = 2 adenosylcob(III)yrinate a,c-diamide + 2 triphosphate + oxidized [electron-transfer flavoprotein] + 3 H(+) [RHEA:11528]
Step 5 of 7: adenosylcobinamide-phosphate guanylyltransferase (EC 2.7.7.62); adenosylcobinamide kinase (EC 2.7.1.156). Genes: CLV51_101241 (A0A2P8HRT5)
  adenosylcob(III)inamide phosphate + GTP + H(+) = adenosylcob(III)inamide-GDP + diphosphate [RHEA:22712]
  adenosylcob(III)inamide + ATP = adenosylcob(III)inamide phosphate + ADP + H(+) [RHEA:15769]
  adenosylcob(III)inamide + GTP = adenosylcob(III)inamide phosphate + GDP + H(+) [RHEA:15765]
Step 7 of 7: adenosylcobinamide-GDP ribazoletransferase (EC 2.7.8.26). Genes: cobS (CLV51_101243, A0A2P8HRV4)
  alpha-ribazole + adenosylcob(III)inamide-GDP = adenosylcob(III)alamin + GMP + H(+) [RHEA:16049]
  alpha-ribazole 5'-phosphate + adenosylcob(III)inamide-GDP = adenosylcob(III)alamin 5'-phosphate + GMP + H(+) [RHEA:23560]

Not placed at a step:
Other members. Genes: cobQ (CLV51_104172, A0A2P8HGX5), CLV51_104188 (A0A2P8HGY3), cobD (CLV51_104174, A0A2P8HGY6), CLV51_104186 (A0A2P8HGZ5), CLV51_104185 (A0A2P8HGZ6), CLV51_104184 (A0A2P8HH15)
